Path2Models BMID000000141432: Various types of N-glycan biosynthesis
Organism: Cyanidioschyzon merolae strain 10D
12 reactions and 11 genes.
The model assigns no subsystems; reactions are grouped by the KEGG pathway of their KEGG reaction, so a group may be only a fragment of its pathway. Arrows are two-way because the pipeline did not curate directions.

reaction | equation | compartment | EC | gene rule | PMID
MNXR16406_i: R05982_c | 4 H2O + MNXM6479 ⇌ 4 D-mannopyranose + MNXM9328 | intracellular | 3.2.1.113 | CYME_CMF045C [CMF045C] | -
MNXR16845_i: alpha 1,2-mannosyloligosaccharide alpha-D-mannohydrolase | H2O + MNXM6479 ⇌ D-mannopyranose + MNXM7899 | intracellular | 3.2.1.113 | CYME_CMF045C [CMF045C] | -
MNXR60861_i | MNXM13328 + GDP(2-) ⇌ MNXM7899 + GDP-alpha-D-mannose | intracellular | 2.4.1.232 | CYME_CMT636C [CMT636C] | -
MNXR60021_i: glycosyl transferase family 1 protein | GDP-alpha-D-mannose + MNXM9326 ⇌ GDP(2-) + (alpha-D-Mannosyl)4-beta-D-mannosyl-diacetylchitobiosyldiphosphodolichol | intracellular | 2.4.1.131 | CYME_CMI301C [CMI301C] | -
MNXR36296_i: R06258_c | Dolichyl phosphate + MNXM9262 ⇌ Dolichyl phosphate D-mannose + (alpha-D-Mannosyl)4-beta-D-mannosyl-diacetylchitobiosyldiphosphodolichol | intracellular | 2.4.1.258 | CYME_CMK113C [CMK113C] | -
MNXR36299_i: R06261_c | Dolichyl phosphate D-mannose + MNXM9273 ⇌ (alpha-D-Mannosyl)8-beta-D-mannosyl-diacetylchitobiosyldiphosphodolichol + Dolichyl phosphate | intracellular | 2.4.1.261 | CYME_CMQ162C [CMQ162C] | -
MNXR59757_i: GDPmannose:glycolipid 1,3-alpha-D-mannosyltransferase | GDP(2-) + alpha-D-Mannosyl-beta-D-mannosyl-diacetylchitobiosyldiphosphodolichol ⇌ beta-D-Mannosyldiacetylchitobiosyldiphosphodolichol + GDP-alpha-D-mannose | intracellular | 2.4.1.132 | CYME_CMT168C [CMT168C] | -
MNXR59659_i: GDPmannose:chitobiosyldiphosphodolichol beta-D-mannosyltransferase | GDP(2-) + beta-D-Mannosyldiacetylchitobiosyldiphosphodolichol ⇌ N,N'-Diacetylchitobiosyldiphosphodolichol + GDP-alpha-D-mannose | intracellular | 2.4.1.142 | CYME_CMR050C [CMR050C] | -
MNXR59657_i: UDP-N-acetyl-D-glucosamine:N-acetyl-D-glucosaminyl diphosphodolichol N-acetyl-D-glucosaminyltransferase | H(+) + UDP + N,N'-Diacetylchitobiosyldiphosphodolichol ⇌ UDP-N-acetyl-alpha-D-glucosamine(2-) + N-Acetyl-D-glucosaminyldiphosphodolichol | intracellular | 2.4.1.141 | CYME_CMS225C [CMS225C] or CYME_CME091C [CME091C] | -
MNXR60020_i: GDP-mannose:glycolipid 1,2-alpha-D-mannosyltransferase | GDP-alpha-D-mannose + MNXM9296 ⇌ GDP(2-) + MNXM9326 | intracellular | 2.4.1.131 | CYME_CMI301C [CMI301C] | -
MNXR60052_i: GDP-D-mannose:D-Man-alpha-(1->3)-D-Man-beta-(1->4)-D-GlcNAc-beta-(1->4)-D-GlcNAc-diphosphodolichol alpha-6-mannosyltransferase | GDP(2-) + MNXM9296 ⇌ alpha-D-Mannosyl-beta-D-mannosyl-diacetylchitobiosyldiphosphodolichol + GDP-alpha-D-mannose | intracellular | 2.4.1.257 | CYME_CMT168C [CMT168C] | -
MNXR36248_i: R05976_c | Dolichyl diphosphate + MNXM9288 ⇌ Protein asparagine + MNXM9308 | intracellular | 2.4.99.18 | CYME_CMO226C [CMO226C] or CYME_CMK108C [CMK108C] | -

Genes: CYME_CMS225C, CYME_CME091C, CYME_CMK113C, CYME_CMF045C, CYME_CMI301C, CYME_CMO226C, CYME_CMK108C, CYME_CMT168C, CYME_CMR050C, CYME_CMQ162C, CYME_CMT636C